# Leptospira borgpetersenii TC147

Carbohydrate-active enzymes of this genome, by CAZy family (locus or protein name [GenBank protein]).
Taxonomy ID: 174
Lineage: cellular organisms; Bacteria; Pseudomonadati; Spirochaetota; Leptospiria; Leptospirales; Leptospiraceae; Leptospira
Glycoside Hydrolases (GH) in 11 proteins; GlycosylTransferases (GT) in 52 proteins; Carbohydrate Esterases (CE) in 1 proteins; Carbohydrate-Binding Modules (CBM) in 6 proteins

GH3 (1): K8O64_05785 [UOZ26039.1]
GH5 (1): K8O64_16740 [UOZ26671.1]
GH13 (1): K8O64_10585 [UOZ24309.1]
GH18 (3): K8O64_08315 [UOZ23932.1]; K8O64_00735 [UOZ25233.1]; K8O64_11575 [UOZ26492.1]
GH23 (2): K8O64_16895 [UOZ26698.1]; K8O64_11935 [UOZ24528.1]
GH36 (1): K8O64_04115 [UOZ25782.1]
GH171 (2): K8O64_06805 [UOZ26208.1]; K8O64_11595 [UOZ24475.1]
GT2 (19): K8O64_09035 [UOZ24061.1]; K8O64_06290 [UOZ26121.1]; K8O64_04025 [UOZ25766.1]; K8O64_08920 [UOZ26455.1]; K8O64_06325 [UOZ26128.1]; K8O64_07000 [UOZ26243.1]; K8O64_03840 [UOZ25739.1]; K8O64_12545 [UOZ26504.1]; K8O64_12555 [UOZ24633.1]; K8O64_06295 [UOZ26122.1]; K8O64_06330 [UOZ26129.1]; K8O64_06335 [UOZ26130.1]; K8O64_05950 [UOZ26429.1]; K8O64_10355 [UOZ24275.1]; K8O64_06300 [UOZ26123.1]; K8O64_04955 [UOZ25911.1]; K8O64_03795 [UOZ25730.1]; K8O64_06165 [UOZ26101.1]; K8O64_13910 [UOZ24846.1]
GT4 (11): K8O64_14950 [UOZ25014.1]; K8O64_06185 [UOZ26105.1]; K8O64_06220 [UOZ26112.1]; K8O64_02640 [UOZ25549.1]; K8O64_14055 [UOZ24869.1]; K8O64_00665 [UOZ25222.1]; K8O64_07355 [UOZ26309.1]; K8O64_16465 [UOZ26623.1]; K8O64_14955 [UOZ25015.1]; K8O64_14945 [UOZ25013.1]; K8O64_07850 [UOZ26382.1]
GT9 (2): K8O64_10295 [UOZ24263.1]; K8O64_07365 [UOZ26311.1]
GT19 (1): K8O64_04130 (LpxB) [UOZ25785.1]
GT26 (1): K8O64_08940 [UOZ24044.1]
GT28 (1): K8O64_13345 [UOZ24759.1]
GT30 (1): K8O64_10525 [UOZ24300.1]
GT51 (6): K8O64_10860 [UOZ24359.1]; K8O64_02075 [UOZ25455.1]; K8O64_14325 [UOZ24917.1]; K8O64_14545 [UOZ26530.1]; K8O64_02370 [UOZ25505.1]; K8O64_08065 (PbpC) [UOZ23891.1]
GT89 (2): K8O64_08975 [UOZ24050.1]; K8O64_13365 [UOZ24762.1]
GT119 (2): K8O64_09990 (RodA) [UOZ24217.1]; K8O64_13340 [UOZ24758.1]
GT121 (2): K8O64_07360 [UOZ26310.1]; K8O64_06995 [UOZ26242.1]
GTnc (4): K8O64_16470 [UOZ26624.1]; K8O64_06055 (fragment) [UOZ26081.1]; K8O64_06060 (fragment) [UOZ26082.1]; K8O64_06275 [UOZ26118.1]
CE11 (1): K8O64_07880 (LpxC) [UOZ26387.1]
CBM50 (4): K8O64_01235 [UOZ25319.1]; K8O64_13815 [UOZ24834.1]; K8O64_08420 [UOZ23950.1]; K8O64_11500 [UOZ24464.1]
CBM50+CBM50 (1): K8O64_14315 [UOZ24915.1]
CBMnc (1): K8O64_08770 [UOZ24017.1]